One subsystem of EMBL GEMs Streptomyces auratus AGR0001, a genome-scale metabolic model of Streptomyces auratus AGR0001: 3 reactions and 6 genes.
The model file names no subsystems; reactions are grouped by the subsystem or pathway that their identifiers have in BiGG, VMH, KEGG or MetaCyc, so a group may be only a fragment of its pathway.

- D-Fructose 1-phosphate <=> Dihydroxyacetone phosphate + D-Glyceraldehyde in the cytosol. D Fructose 1 phosphate D glyceraldehyde 3 phosphate lyase (EC 4.1.2.13), encoded by WP_006602054.1.
- GTP + H+ + D-Mannose 1-phosphate => GDP-D-mannose + Diphosphate in the cytosol. Mannose 1 phosphate guanylyltransferase (EC 2.7.7.13), encoded by WP_006605229.1 or WP_006606434.1 or WP_040898672.1.
- NAD+ + D-Sorbitol => D-Fructose + H+ + NADH in the cytosol. D sorbitol dehydrogenase  D fructose producing (EC 1.1.1.15), encoded by WP_006607381.1 or WP_040901570.1.

Subsystem: Fructose and mannose metabolism